Legionella pneumophila F4469

Carbohydrate-active enzymes of this genome, by CAZy family (locus or protein name [GenBank protein]).
Taxonomy ID: 446
Lineage: cellular organisms; Bacteria; Pseudomonadati; Pseudomonadota; Gammaproteobacteria; Legionellales; Legionellaceae; Legionella
Glycoside Hydrolases (GH) in 19 proteins; GlycosylTransferases (GT) in 19 proteins; Carbohydrate Esterases (CE) in 2 proteins; Auxiliary Activitys (AA) in 1 proteins; Carbohydrate-Binding Modules (CBM) in 6 proteins

GH3 (2): A1D14_04510 [APX19134.1]; A1D14_06060 [APX19423.1]
GH5 (1): A1D14_09530 [APX20073.1]
GH13 (3): A1D14_08300 [APX19852.1]; A1D14_08310 [APX19854.1]; A1D14_12970 [APX20712.1]
GH15 (1): A1D14_02140 [APX18693.1]
GH18 (2): A1D14_11160 [APX20376.1]; A1D14_05680 [APX19353.1]
GH23 (1): A1D14_03330 [APX21174.1]
GH23+CBM50+CBM50 (1): A1D14_05710 [APX19358.1]
GH23+CBM50+CBM50+CBM50 (1): A1D14_06385 [APX19485.1]
GH73 (1): A1D14_06260 (FlgJ) [APX19462.1]
GH102 (2): A1D14_13055 [APX20728.1]; A1D14_09980 [APX20161.1]
GH103 (2): A1D14_09310 [APX20036.1]; A1D14_14920 [APX21076.1]
GHnc (2): A1D14_06940 [APX19595.1]; A1D14_07440 [APX19691.1]
GT2 (5): A1D14_03950 [APX19028.1]; A1D14_12665 [APX20655.1]; A1D14_06920 [APX19591.1]; A1D14_04175 [APX19070.1]; A1D14_03945 [APX19027.1]
GT4 (2): A1D14_14805 [APX21055.1]; A1D14_08085 [APX21209.1]
GT9 (1): A1D14_13770 [APX20863.1]
GT19 (1): A1D14_06740 [APX19555.1]
GT28 (1): A1D14_04120 [APX19061.1]
GT30 (1): A1D14_11790 [APX20493.1]
GT32 (1): A1D14_09905 [APX20146.1]
GT51 (2): A1D14_08260 [APX19845.1]; A1D14_04715 [APX19174.1]
GT88 (2): A1D14_07335 [APX19670.1]; A1D14_06725 [APX19552.1]
GT119 (2): A1D14_13365 [APX20786.1]; A1D14_06755 [APX19558.1]
GT121 (1): A1D14_04180 [APX21183.1]
CE4 (1): A1D14_08110 [APX19816.1]
CE11 (1): A1D14_13330 [APX20779.1]
AA10+CBM73 (1): A1D14_01030 [APX18493.1]
CBM50 (3): A1D14_13790 [APX21257.1]; A1D14_13270 [APX20767.1]; A1D14_06335 [APX19475.1]